# Photosynthesis > photorespiration > hydroxypyruvate reductase activities > non-peroxisomal hydroxypyruvate reductase (HPR)

Organism: Digitaria exilis
Source: MapMan bin assignment (PLAZA 5.0)

Genes assigned to this bin (13):
- Dexi5A01G0000880
- Dexi5B01G0000870
- Dexi6A01G0010290
- Dexi6A01G0010310
- Dexi6A01G0010350
- Dexi6A01G0010370
- Dexi6A01G0010380
- Dexi7B01G0000510
- Dexi7B01G0000520
- Dexi7B01G0000540
- Dexi7B01G0000560
- Dexi7B01G0000590
- Dexi9A01G0024020

Identifier: 1.3.6.2
Parent bin: Photosynthesis > photorespiration > hydroxypyruvate reductase activities
